Organism: Schrenkiella parvula
Source: MapMan bin assignment (PLAZA 5.0)

Genes assigned to this bin (5):
Sp1g07100, Sp2g26240, Sp5g13800, Sp5g16560, Sp7g37620

MapMan bin: Chromatin organisation > post-translational histone modification > histone deacetylation > HD1 histone deacetylase family > class-I histone deacetylase activities > histone deacetylase (HDA8)
Identifier: 12.3.2.1.1.3
Parent bin: Chromatin organisation > post-translational histone modification > histone deacetylation > HD1 histone deacetylase family > class-I histone deacetylase activities
